A KEGG organism pathway
Organism: Staphylococcus hominis (Prokaryotes > Bacteria > Bacilli > Staphylococcus)
Derived from the reference map by orthology, which does not show that the pathway is active here.

Reactions
- L-Tyrosine <=> 3-(4-Hydroxyphenyl)pyruvate. L-Tyrosine + 2-Oxoglutarate <=> 3-(4-Hydroxyphenyl)pyruvate + L-Glutamate (R00734, EC 2.6.1.9). Catalysed by histidinol-phosphate aminotransferase: hisC (EGX58_02665).
- Prephenate => 3-(4-Hydroxyphenyl)pyruvate. Prephenate + NAD+ <=> 3-(4-Hydroxyphenyl)pyruvate + CO2 + NADH + H+ (R01728, EC 1.3.1.12). Catalysed by prephenate dehydrogenase: EGX58_11030.

This pathway is Novobiocin biosynthesis - Staphylococcus hominis.
KEGG pathway shom00401
Class: Metabolism > Biosynthesis of other secondary metabolites
